ecYeastGEM (ecModels, model): Pyruvate metabolism
Organism: Saccharomyces cerevisiae S288C
84 reactions and 47 genes.

reaction | equation | compartment | EC | gene rule | PMID
arm_r_0004: (S)-lactate:ferricytochrome-c 2-oxidoreductase (arm) | (S)-lactate [cytoplasm] + 2 ferricytochrome c [mitochondrion] -> pmet_r_0004 [cytoplasm] | several | - | (CYC7 and CYB2) or (CYC1 and CYB2) | -
r_0004No1: (S)-lactate:ferricytochrome-c 2-oxidoreductase (No1) | 7.4671e-07 prot_P00045 [cytoplasm] + pmet_r_0004 [cytoplasm] + 7.4671e-07 prot_P00175 [cytoplasm] -> 2 ferrocytochrome c [mitochondrion] + pyruvate [cytoplasm] | several | - | CYC7 and CYB2 | -
arm_r_0958: pyruvate carboxylase (arm) | ATP + bicarbonate + pyruvate -> pmet_r_0958 | cytoplasm | - | PYC2 or PYC1 | -
r_0958No1: pyruvate carboxylase (No1) | pmet_r_0958 + 4.6296e-06 prot_P32327 -> ADP + H+ + oxaloacetate + phosphate | cytoplasm | - | PYC2 | -
r_0884No1: phosphoenolpyruvate carboxykinase (No1) | ATP + oxaloacetate + 4.4803e-06 prot_P10963 -> ADP + CO2 + phosphoenolpyruvate | cytoplasm | - | PCK1 | -
arm_r_0962: pyruvate kinase (arm) | ADP + H+ + phosphoenolpyruvate -> pmet_r_0962 | cytoplasm | - | CDC19 or PYK2 | -
r_0962No1: pyruvate kinase (No1) | pmet_r_0962 + 1.1973e-06 prot_P00549 -> ATP + pyruvate | cytoplasm | - | CDC19 | -
r_0962No2: pyruvate kinase (No2) | pmet_r_0962 + 1.1973e-06 prot_P52489 -> ATP + pyruvate | cytoplasm | - | PYK2 | -
r_0714_REVNo1: malate dehydrogenase, cytoplasmic (reversible) (No1) | H+ + NADH + oxaloacetate + 3.2413e-08 prot_P22133 -> (S)-malate + NAD | cytoplasm | - | MDH2 | -
r_0714No1: malate dehydrogenase, cytoplasmic (No1) | (S)-malate + NAD + 1.5432e-05 prot_P22133 -> H+ + NADH + oxaloacetate | cytoplasm | - | MDH2 | -
r_0452_REVNo1: fumarase, cytoplasmic (reversible) (No1) | (S)-malate + 2.6838e-07 prot_P08417 -> fumarate + H2O | cytoplasm | - | FUM1 | -
r_0452No1: fumarase, cytoplasmic (No1) | fumarate + H2O + 2.6838e-07 prot_P08417 -> (S)-malate | cytoplasm | - | FUM1 | -
r_0958No2: pyruvate carboxylase (No2) | pmet_r_0958 + 4.6296e-06 prot_P11154 -> ADP + H+ + oxaloacetate + phosphate | cytoplasm | - | PYC1 | -
r_0004No2: (S)-lactate:ferricytochrome-c 2-oxidoreductase (No2) | 7.4671e-07 prot_P00044 [cytoplasm] + pmet_r_0004 [cytoplasm] + 7.4671e-07 prot_P00175 [cytoplasm] -> 2 ferrocytochrome c [mitochondrion] + pyruvate [cytoplasm] | several | - | CYC1 and CYB2 | -
r_0114No1: acetyl-CoA synthetase nuclear (No1) | acetate [nucleus] + ATP [nucleus] + CoA [nucleus] + 4.4516e-06 prot_P52910 [cytoplasm] -> acetyl-CoA [nucleus] + AMP [nucleus] + diphosphate [nucleus] | several | - | ACS2 | -
r_0543No1: homocitrate synthase (No1) | 2-oxoglutarate [nucleus] + acetyl-CoA [nucleus] + H2O [nucleus] + 0.00045021 prot_P48570 [cytoplasm] -> CoA [nucleus] + H+ [nucleus] + homocitrate [nucleus] | several | - | LYS20 | -
r_0174No1: aldehyde dehydrogenase (acetylaldehyde, NAD) (No1) | acetaldehyde [mitochondrion] + H2O [mitochondrion] + NAD [mitochondrion] + 7.7375e-06 prot_P46367 [cytoplasm] -> acetate [mitochondrion] + 2 H+ [mitochondrion] + NADH [mitochondrion] | several | - | ALD4 | -
r_0113No1: acetyl-CoA synthetase (No1) | acetate [mitochondrion] + ATP [mitochondrion] + CoA [mitochondrion] + 4.4516e-06 prot_Q01574 [cytoplasm] -> acetyl-CoA [mitochondrion] + AMP [mitochondrion] + diphosphate [mitochondrion] | several | - | ACS1 | -
r_0025No1: 2-isopropylmalate synthase (No1) | 3-methyl-2-oxobutanoate [mitochondrion] + acetyl-CoA [mitochondrion] + H2O [mitochondrion] + 2.0143e-05 prot_P06208 [cytoplasm] -> 2-isopropylmalate [mitochondrion] + CoA [mitochondrion] + H+ [mitochondrion] | several | - | LEU4 | -
r_0104No1: acetyl-CoA C-acetyltransferase (No1) | 2 acetyl-CoA [mitochondrion] + 3.0864e-07 prot_P41338 [cytoplasm] -> acetoacetyl-CoA [mitochondrion] + CoA [mitochondrion] | several | - | ERG10 | -
r_0104_REVNo1: acetyl-CoA C-acetyltransferase (reversible) (No1) | acetoacetyl-CoA [mitochondrion] + CoA [mitochondrion] + 5.5556e-11 prot_P41338 [cytoplasm] -> 2 acetyl-CoA [mitochondrion] | several | - | ERG10 | -
r_0108No1: acetyl-Coa carboxylase (No1) | acetyl-CoA [mitochondrion] + ATP [mitochondrion] + bicarbonate [mitochondrion] + 2.354e-05 prot_P32874 [cytoplasm] -> ADP [mitochondrion] + H+ [mitochondrion] + malonyl-CoA [mitochondrion] + phosphate [mitochondrion] | several | - | HFA1 | -
r_0111No1: acetyl-CoA hydrolase (No1) | acetyl-CoA [mitochondrion] + H2O [mitochondrion] + 3.8261e-05 prot_P32316 [cytoplasm] -> acetate [mitochondrion] + CoA [mitochondrion] + H+ [mitochondrion] | several | - | ACH1 | -
r_4039No1: succinyl-CoA:acetate CoA transferase (No1) | acetate [mitochondrion] + succinyl-CoA [mitochondrion] + 3.8261e-05 prot_P32316 [cytoplasm] -> acetyl-CoA [mitochondrion] + succinate [mitochondrion] | several | - | ACH1 | -
r_1838No1: homocitrate synthase (No1) | 2-oxoglutarate [mitochondrion] + acetyl-CoA [mitochondrion] + H2O [mitochondrion] + 0.00045021 prot_Q12122 [cytoplasm] -> CoA [mitochondrion] + H+ [mitochondrion] + homocitrate [mitochondrion] | several | - | LYS21 | -
r_4039_REVNo1: succinyl-CoA:acetate CoA transferase (reversible) (No1) | acetyl-CoA [mitochondrion] + succinate [mitochondrion] + 3.8261e-05 prot_P32316 [cytoplasm] -> acetate [mitochondrion] + succinyl-CoA [mitochondrion] | several | - | ACH1 | -
arm_r_0175: aldehyde dehydrogenase (acetylaldehyde, NADP) (arm) | acetaldehyde + H2O + NADP(+) -> pmet_r_0175 | mitochondrion | - | ALD5 or ALD4 | -
r_0175No1: aldehyde dehydrogenase (acetylaldehyde, NADP) (No1) | pmet_r_0175 [mitochondrion] + 7.7375e-06 prot_P40047 [cytoplasm] -> acetate [mitochondrion] + 2 H+ [mitochondrion] + NADPH [mitochondrion] | several | - | ALD5 | -
r_0175No2: aldehyde dehydrogenase (acetylaldehyde, NADP) (No2) | 7.7375e-06 prot_P46367 [cytoplasm] + pmet_r_0175 [mitochondrion] -> acetate [mitochondrion] + 2 H+ [mitochondrion] + NADPH [mitochondrion] | several | - | ALD4 | -
r_0176No1: aldehyde dehydrogenase (indole-3-acetaldehyde, NAD) (No1) | H2O [mitochondrion] + indol-3-ylacetaldehyde [mitochondrion] + NAD [mitochondrion] + 3.9085e-06 prot_P46367 [cytoplasm] -> 2 H+ [mitochondrion] + indole-3-acetate [mitochondrion] + NADH [mitochondrion] | several | - | ALD4 | -
arm_r_0178: aldehyde dehydrogenase (indole-3-acetaldehyde, NADP) (arm) | H2O + indol-3-ylacetaldehyde + NADP(+) -> pmet_r_0178 | mitochondrion | - | ALD5 or ALD4 | -
r_0178No1: aldehyde dehydrogenase (indole-3-acetaldehyde, NADP) (No1) | 3.9085e-06 prot_P40047 [cytoplasm] + pmet_r_0178 [mitochondrion] -> 2 H+ [mitochondrion] + indole-3-acetate [mitochondrion] + NADPH [mitochondrion] | several | - | ALD5 | -
r_0178No2: aldehyde dehydrogenase (indole-3-acetaldehyde, NADP) (No2) | 3.9085e-06 prot_P46367 [cytoplasm] + pmet_r_0178 [mitochondrion] -> 2 H+ [mitochondrion] + indole-3-acetate [mitochondrion] + NADPH [mitochondrion] | several | - | ALD4 | -
r_0201No1: Aminobutyraldehyde dehydrogenase (No1) | 4-aminobutanal [mitochondrion] + H2O [mitochondrion] + NAD [mitochondrion] + 3.9085e-06 prot_P46367 [cytoplasm] -> gamma-aminobutyrate [mitochondrion] + 2 H+ [mitochondrion] + NADH [mitochondrion] | several | - | ALD4 | -
r_0501No1: glycine cleavage system (No1) | L-glycine [mitochondrion] + NAD [mitochondrion] + THF [mitochondrion] + 1.6898e-07 prot_P09624 [cytoplasm] + 1.6898e-07 prot_P39726 [cytoplasm] + 1.6898e-07 prot_P48015 [cytoplasm] + 1.6898e-07 prot_P49095 [cytoplasm] -> 5,10-methylenetetrahydrofolate [mitochondrion] + ammonium [mitochondrion] + CO2 [mitochondrion] + NADH [mitochondrion] | several | - | GCV3 and GCV1 and LPD1 and GCV2 | -
r_0554No1: hydroxyacylglutathione hydrolase (No1) | (R)-S-lactoylglutathione [mitochondrion] + H2O [mitochondrion] + 2.8374e-07 prot_Q12320 [cytoplasm] -> (R)-lactate [mitochondrion] + glutathione [mitochondrion] + H+ [mitochondrion] | several | - | GLO4 | -
arm_r_0002: (R)-lactate:ferricytochrome-c 2-oxidoreductase (arm) | (R)-lactate + 2 ferricytochrome c -> pmet_r_0002 | mitochondrion | - | (DLD2 and CYC7) or (DLD2 and CYC1) | -
r_0002No1: (R)-lactate:ferricytochrome-c 2-oxidoreductase (No1) | 1.8519e-07 prot_P00045 [cytoplasm] + pmet_r_0002 [mitochondrion] + 1.8519e-07 prot_P46681 [cytoplasm] -> 2 ferrocytochrome c [mitochondrion] + pyruvate [mitochondrion] | several | - | DLD2 and CYC7 | -
r_0961No1: pyruvate dehydrogenase (No1) | CoA [mitochondrion] + NAD [mitochondrion] + pyruvate [mitochondrion] + 3.9739e-06 prot_P09624 [cytoplasm] + 3.9739e-06 prot_P12695 [cytoplasm] + 3.9739e-06 prot_P16387 [cytoplasm] + 3.9739e-06 prot_P16451 [cytoplasm] + 3.9739e-06 prot_P32473 [cytoplasm] -> acetyl-CoA [mitochondrion] + CO2 [mitochondrion] + NADH [mitochondrion] | several | - | PDB1 and PDA1 and LPD1 and PDX1 and LAT1 | -
r_0002No2: (R)-lactate:ferricytochrome-c 2-oxidoreductase (No2) | 1.8519e-07 prot_P00044 [cytoplasm] + pmet_r_0002 [mitochondrion] + 1.8519e-07 prot_P46681 [cytoplasm] -> 2 ferrocytochrome c [mitochondrion] + pyruvate [mitochondrion] | several | - | DLD2 and CYC1 | -
arm_r_0688: L-lactaldehyde:NADP+ 1-oxidoreductase (arm) | H+ + methylglyoxal + NADPH -> pmet_r_0688 | cytoplasm | - | GRE3 or GRE2 | -
r_0688No1: L-lactaldehyde:NADP+ 1-oxidoreductase (No1) | 1.0443e-06 prot_P38715 + pmet_r_0688 -> (S)-lactaldehyde + NADP(+) | cytoplasm | - | GRE3 | -
r_0173No1: aldehyde dehydrogenase (acetaldehyde, NADP) (No1) | acetaldehyde + H2O + NADP(+) + 1.2626e-05 prot_P54115 -> acetate + 2 H+ + NADPH | cytoplasm | - | ALD6 | -
arm_r_0112: acetyl-CoA synthetase (arm) | acetate + ATP + CoA -> pmet_r_0112 | cytoplasm | - | ACS1 or ACS2 | -
r_0112No1: acetyl-CoA synthetase (No1) | pmet_r_0112 + 4.4516e-06 prot_Q01574 -> acetyl-CoA + AMP + diphosphate | cytoplasm | - | ACS1 | -
arm_r_0024: 2-isopropylmalate synthase (arm) | 3-methyl-2-oxobutanoate + acetyl-CoA + H2O -> pmet_r_0024 | cytoplasm | - | LEU4 or LEU9 | -
r_0024No1: 2-isopropylmalate synthase (No1) | pmet_r_0024 + 2.0143e-05 prot_P06208 -> 2-isopropylmalate + CoA + H+ | cytoplasm | - | LEU4 | -
r_0024No2: 2-isopropylmalate synthase (No2) | pmet_r_0024 + 2.0143e-05 prot_Q12166 -> 2-isopropylmalate + CoA + H+ | cytoplasm | - | LEU9 | -
r_0103No1: acetyl-CoA C-acetyltransferase (No1) | 2 acetyl-CoA + 3.0864e-07 prot_P41338 -> acetoacetyl-CoA + CoA | cytoplasm | - | ERG10 | -
r_0103_REVNo1: acetyl-CoA C-acetyltransferase (reversible) (No1) | acetoacetyl-CoA + CoA + 5.5556e-11 prot_P41338 -> 2 acetyl-CoA | cytoplasm | - | ERG10 | -
r_0109No1: acetyl-CoA carboxylase, reaction (No1) | acetyl-CoA + ATP + bicarbonate + 0.00022584 prot_P48445 + 8.5022e-06 prot_Q00955 -> ADP + H+ + malonyl-CoA + phosphate | cytoplasm | - | BPL1 and ACC1 | -
arm_r_0716: malate synthase (arm) | acetyl-CoA + glyoxylate + H2O -> pmet_r_0716 | cytoplasm | - | DAL7 or MLS1 | -
r_0716No1: malate synthase (No1) | pmet_r_0716 + 1.4468e-05 prot_P21826 -> (S)-malate + CoA + H+ | cytoplasm | - | DAL7 | -
r_0716No2: malate synthase (No2) | pmet_r_0716 + 1.4468e-05 prot_P30952 -> (S)-malate + CoA + H+ | cytoplasm | - | MLS1 | -
r_0112No2: acetyl-CoA synthetase (No2) | pmet_r_0112 + 4.4516e-06 prot_P52910 -> acetyl-CoA + AMP + diphosphate | cytoplasm | - | ACS2 | -
r_0177No1: aldehyde dehydrogenase (indole-3-acetaldehyde, NADP) (No1) | H2O + indol-3-ylacetaldehyde + NADP(+) + 1.2626e-05 prot_P54115 -> 2 H+ + indole-3-acetate + NADPH | cytoplasm | - | ALD6 | -
r_0688No2: L-lactaldehyde:NADP+ 1-oxidoreductase (No2) | pmet_r_0688 + 7.5689e-05 prot_Q12068 -> (S)-lactaldehyde + NADP(+) | cytoplasm | - | GRE2 | -
r_0717No1: malate synthase (No1) | acetyl-CoA [peroxisome] + glyoxylate [peroxisome] + H2O [peroxisome] + 1.4468e-05 prot_P30952 [cytoplasm] -> (S)-malate [peroxisome] + CoA [peroxisome] + H+ [peroxisome] | several | - | MLS1 | -
r_0715No1: malate dehydrogenase, peroxisomal (No1) | (S)-malate [peroxisome] + NAD [peroxisome] + 1.5432e-05 prot_P32419 [cytoplasm] -> H+ [peroxisome] + NADH [peroxisome] + oxaloacetate [peroxisome] | several | - | MDH3 | -
r_0715_REVNo1: malate dehydrogenase, peroxisomal (reversible) (No1) | H+ [peroxisome] + NADH [peroxisome] + oxaloacetate [peroxisome] + 3.2413e-08 prot_P32419 [cytoplasm] -> (S)-malate [peroxisome] + NAD [peroxisome] | several | - | MDH3 | -
r_1030No1: tetrahydrofolate aminomethyltransferase (No1) | 5,10-methenyl-THF [mitochondrion] + H2O [mitochondrion] + 1.6898e-07 prot_P09624 [cytoplasm] + 1.6898e-07 prot_P39726 [cytoplasm] + 1.6898e-07 prot_P48015 [cytoplasm] + 1.6898e-07 prot_P49095 [cytoplasm] -> 5-formyltetrahydrofolic acid [mitochondrion] + H+ [mitochondrion] | several | - | GCV3 and GCV1 and LPD1 and GCV2 | -
arm_r_0001: (R)-lactate:ferricytochrome-c 2-oxidoreductase (arm) | (R)-lactate [cytoplasm] + 2 ferricytochrome c [mitochondrion] -> pmet_r_0001 [cytoplasm] | several | - | (DLD1 and CYC7) or (DLD1 and CYC1) or (CYC7 and DLD3) or (DLD3 and CYC1) | -
r_0001No1: (R)-lactate:ferricytochrome-c 2-oxidoreductase (No1) | pmet_r_0001 [cytoplasm] + 1.8519e-07 prot_P00045 [cytoplasm] + 1.8519e-07 prot_P32891 [cytoplasm] -> 2 ferrocytochrome c [mitochondrion] + pyruvate [cytoplasm] | several | - | DLD1 and CYC7 | -
r_0001No2: (R)-lactate:ferricytochrome-c 2-oxidoreductase (No2) | pmet_r_0001 [cytoplasm] + 1.8519e-07 prot_P32891 [cytoplasm] + 1.8519e-07 prot_P00044 [cytoplasm] -> 2 ferrocytochrome c [mitochondrion] + pyruvate [cytoplasm] | several | - | DLD1 and CYC1 | -
r_0001No3: (R)-lactate:ferricytochrome-c 2-oxidoreductase (No3) | pmet_r_0001 [cytoplasm] + 1.8519e-07 prot_P00045 [cytoplasm] + 1.8519e-07 prot_P39976 [cytoplasm] -> 2 ferrocytochrome c [mitochondrion] + pyruvate [cytoplasm] | several | - | CYC7 and DLD3 | -
r_0001No4: (R)-lactate:ferricytochrome-c 2-oxidoreductase (No4) | pmet_r_0001 [cytoplasm] + 1.8519e-07 prot_P00044 [cytoplasm] + 1.8519e-07 prot_P39976 [cytoplasm] -> 2 ferrocytochrome c [mitochondrion] + pyruvate [cytoplasm] | several | - | DLD3 and CYC1 | -
r_0451No1: fumarase (No1) | fumarate [mitochondrion] + H2O [mitochondrion] + 2.6838e-07 prot_P08417 [cytoplasm] -> (S)-malate [mitochondrion] | several | - | FUM1 | -
r_0713No1: malate dehydrogenase (No1) | (S)-malate [mitochondrion] + NAD [mitochondrion] + 1.4589e-06 prot_P17505 [cytoplasm] -> H+ [mitochondrion] + NADH [mitochondrion] + oxaloacetate [mitochondrion] | several | - | MDH1 | -
r_0713_REVNo1: malate dehydrogenase (reversible) (No1) | H+ [mitochondrion] + NADH [mitochondrion] + oxaloacetate [mitochondrion] + 1.4589e-06 prot_P17505 [cytoplasm] -> (S)-malate [mitochondrion] + NAD [mitochondrion] | several | - | MDH1 | -
r_0718No1: malic enzyme (NAD) (No1) | (S)-malate [mitochondrion] + NAD [mitochondrion] + 2.073e-06 prot_P36013 [cytoplasm] -> CO2 [mitochondrion] + NADH [mitochondrion] + pyruvate [mitochondrion] | several | - | MAE1 | -
r_0719No1: malic enzyme (NADP) (No1) | (S)-malate [mitochondrion] + NADP(+) [mitochondrion] + 2.073e-06 prot_P36013 [cytoplasm] -> CO2 [mitochondrion] + NADPH [mitochondrion] + pyruvate [mitochondrion] | several | - | MAE1 | -
r_0451_REVNo1: fumarase (reversible) (No1) | (S)-malate [mitochondrion] + 2.6838e-07 prot_P08417 [cytoplasm] -> fumarate [mitochondrion] + H2O [mitochondrion] | several | - | FUM1 | -
r_0504No1: glycine-cleavage complex (lipoamide) (No1) | H+ [mitochondrion] + L-glycine [mitochondrion] + lipoamide [mitochondrion] + 4.2801e-07 prot_P09624 [cytoplasm] + 4.2801e-07 prot_P39726 [cytoplasm] + 4.2801e-07 prot_P48015 [cytoplasm] + 4.2801e-07 prot_P49095 [cytoplasm] -> CO2 [mitochondrion] + S(8)-aminomethyldihydrolipoamide [mitochondrion] | several | - | GCV3 and GCV1 and LPD1 and GCV2 | -
r_0509No1: glycine-cleavage system (lipoamide) (No1) | S(8)-aminomethyldihydrolipoamide [mitochondrion] + THF [mitochondrion] + 1.6898e-07 prot_P09624 [cytoplasm] + 1.6898e-07 prot_P39726 [cytoplasm] + 1.6898e-07 prot_P48015 [cytoplasm] + 1.6898e-07 prot_P49095 [cytoplasm] -> 5,10-methylenetetrahydrofolate [mitochondrion] + ammonium [mitochondrion] + dihydrolipoamide [mitochondrion] | several | - | GCV3 and GCV1 and LPD1 and GCV2 | -
arm_r_0505: glycine-cleavage complex (lipoamide) (arm) | dihydrolipoamide + NAD -> pmet_r_0505 | mitochondrion | - | (GCV3 and GCV1 and LPD1 and GCV2) or (KGD2 and LPD1 and KGD1) | -
r_0505No1: glycine-cleavage complex (lipoamide) (No1) | 3.0899e-07 prot_P09624 [cytoplasm] + 3.0899e-07 prot_P39726 [cytoplasm] + 3.0899e-07 prot_P48015 [cytoplasm] + 3.0899e-07 prot_P49095 [cytoplasm] + pmet_r_0505 [mitochondrion] -> H+ [mitochondrion] + lipoamide [mitochondrion] + NADH [mitochondrion] | several | - | GCV3 and GCV1 and LPD1 and GCV2 | -
r_0832No1: oxoglutarate dehydrogenase (lipoamide) (No1) | 2-oxoglutarate [mitochondrion] + H+ [mitochondrion] + lipoamide [mitochondrion] + 9.992e-06 prot_P09624 [cytoplasm] + 9.992e-06 prot_P19262 [cytoplasm] + 9.992e-06 prot_P20967 [cytoplasm] -> CO2 [mitochondrion] + S(8)-succinyldihydrolipoamide [mitochondrion] | several | - | KGD2 and LPD1 and KGD1 | -
r_0831No1: oxoglutarate dehydrogenase (dihydrolipoamide S-succinyltransferase) (No1) | CoA [mitochondrion] + S(8)-succinyldihydrolipoamide [mitochondrion] + 9.992e-06 prot_P09624 [cytoplasm] + 9.992e-06 prot_P19262 [cytoplasm] + 9.992e-06 prot_P20967 [cytoplasm] -> dihydrolipoamide [mitochondrion] + succinyl-CoA [mitochondrion] | several | - | KGD2 and LPD1 and KGD1 | -
r_0505No2: glycine-cleavage complex (lipoamide) (No2) | 9.992e-06 prot_P09624 [cytoplasm] + pmet_r_0505 [mitochondrion] + 9.992e-06 prot_P19262 [cytoplasm] + 9.992e-06 prot_P20967 [cytoplasm] -> H+ [mitochondrion] + lipoamide [mitochondrion] + NADH [mitochondrion] | several | - | KGD2 and LPD1 and KGD1 | -
r_0506No1: glycine-cleavage complex (lipoylprotein) (No1) | L-glycine [mitochondrion] + lipoylprotein [mitochondrion] + 1.6898e-07 prot_P09624 [cytoplasm] + 1.6898e-07 prot_P39726 [cytoplasm] + 1.6898e-07 prot_P48015 [cytoplasm] + 1.6898e-07 prot_P49095 [cytoplasm] -> CO2 [mitochondrion] + S(8)-aminomethyldihydrolipoylprotein [mitochondrion] | several | - | GCV3 and GCV1 and LPD1 and GCV2 | -
r_0507No1: glycine-cleavage complex (lipoylprotein) (No1) | H+ [mitochondrion] + S(8)-aminomethyldihydrolipoylprotein [mitochondrion] + THF [mitochondrion] + 1.6898e-07 prot_P09624 [cytoplasm] + 1.6898e-07 prot_P39726 [cytoplasm] + 1.6898e-07 prot_P48015 [cytoplasm] + 1.6898e-07 prot_P49095 [cytoplasm] -> 5,10-methylenetetrahydrofolate [mitochondrion] + ammonium [mitochondrion] + dihydrolipoylprotein [mitochondrion] | several | - | GCV3 and GCV1 and LPD1 and GCV2 | -
r_0508No1: glycine-cleavage complex (lipoylprotein) (No1) | dihydrolipoylprotein [mitochondrion] + NAD [mitochondrion] + 1.6898e-07 prot_P09624 [cytoplasm] + 1.6898e-07 prot_P39726 [cytoplasm] + 1.6898e-07 prot_P48015 [cytoplasm] + 1.6898e-07 prot_P49095 [cytoplasm] -> H+ [mitochondrion] + lipoylprotein [mitochondrion] + NADH [mitochondrion] | several | - | GCV3 and GCV1 and LPD1 and GCV2 | -
r_0553No1: hydroxyacylglutathione hydrolase (No1) | (R)-S-lactoylglutathione + H2O + 2.8374e-07 prot_Q05584 -> (R)-lactate + glutathione + H+ | cytoplasm | - | GLO2 | -
r_0697No1: lactoylglutathione lyase (No1) | glutathione + methylglyoxal + 1.5263e-07 prot_P50107 -> (R)-S-lactoylglutathione | cytoplasm | - | GLO1 | -

Genes: DLD1, CYC7, CYC1, DLD3, DLD2, CYB2, LEU4, LEU9, ERG10, HFA1, BPL1, ACC1, ACH1, ACS1, ACS2, ALD6, ALD4, ALD5, FUM1, GCV3, GCV1, LPD1, GCV2, KGD2, KGD1, LYS20, GLO2, GLO4, GRE3, GRE2, GLO1, MDH1, MDH2, MDH3, DAL7, MLS1, MAE1, PCK1, PYC2, PYC1, PDB1, PDA1, PDX1, LAT1, CDC19, PYK2, LYS21